DTTP biosynthesis in Streptomyces katrae

Class: Pyrimidine metabolism. Proteins placed by automatic annotation (unreviewed entries).

Member: thymidylate synthase (FAD) (EC 2.1.1.148). Genes: thyX (VR44_04455, A0A0F4JW74)
  dUMP + (6R)-5,10-methylene-5,6,7,8-tetrahydrofolate + NADPH + H(+) = dTMP + (6S)-5,6,7,8-tetrahydrofolate + NADP(+) [RHEA:29043]
